Organism: Selaginella moellendorffii
Source: MapMan bin assignment (PLAZA 5.0)

Genes assigned to this bin (1):
- SMO119G0067

MapMan bin: Photosynthesis > photophosphorylation > cytochrome b6/f complex > assembly > CCS cytochrome f/c6 maturation system (system II) > assembly factor (Ccs5/CcdA)
Identifier: 1.1.2.9.2.3
Parent bin: Photosynthesis > photophosphorylation > cytochrome b6/f complex > assembly > CCS cytochrome f/c6 maturation system (system II)
